One subsystem of Path2Models BMID000000141889, a genome-scale metabolic model of Leishmania braziliensis MHOM/BR/75/M2904: 21 reactions and 18 genes.
The model assigns no subsystems; reactions are grouped by the KEGG pathway of their KEGG reaction, so a group may be only a fragment of its pathway. Arrows are two-way because the pipeline did not curate directions.

1. D-glucose-6-phosphate:NADP+ 1-oxidoreductase, EC 1.1.1.49
   H(+) + 6-O-phosphono-D-glucono-1,5-lactone + NADPH <=> NADP(+) + beta-D-glucose 6-phosphate(2-)  (intracellular)
   Genes: LBRM_20_0160
   KEGG R00835, R02736

2. 6-phospho-D-gluconate:NADP+ 2-oxidoreductase (decarboxylating), EC 1.1.1.-, 1.1.1.44
   CO(2) + D-ribulose 5-phosphate(2-) + NADPH <=> 6-phosphonatooxy-D-gluconate + NADP(+)  (intracellular)
   Genes: LBRM_34_3250
   KEGG R01528

3. Isocitrate:NADP+ oxidoreductase (decarboxylating), EC 1.1.1.42
   CO(2) + 2-oxoglutarate + NADPH <=> NADP(+) + isocitrate(3-)  (intracellular)
   Genes: LBRM_10_0310 or LBRM_33_2820
   KEGG R00267

4. trypanathione:NADP+ oxidoreductase, EC 1.8.1.12
   H(+) + trypanothione disulfide(1+) + NADPH <=> trypanothione(1+) + NADP(+)  (intracellular)
   Genes: TRYR [LBRM_05_0350] or LBRM_22_1170 or LBRM_27_2230 or LBRM_28_0960
   KEGG R03821

5. 2'-deoxyribonucleoside-diphosphate:trypanothione-disulfide 2'-oxidoreductase, EC 1.17.4.1
   H2O + 2'-deoxyribonucleoside diphosphate + trypanothione disulfide(1+) <=> trypanothione(1+) + ribonucleoside diphosphate  (intracellular)
   Genes: LBRM_22_1170 or LBRM_27_2230 or LBRM_28_0960 or TRYR [LBRM_05_0350]
   KEGG R08364

6. trypanothione:hydroperoxide oxidoreductase, EC 1.11.1.15
   H2O + trypanothione disulfide(1+) + a primary alcohol <=> trypanothione(1+) + alkyl hydroperoxide  (intracellular)
   Genes: TRYR [LBRM_05_0350] or LBRM_22_1170 or LBRM_27_2230 or LBRM_28_0960
   KEGG R08362

7. tryparedoxin:hydroperoxide oxidoreductase, EC 1.11.1.-, 1.11.1.15
   H2O + Tryparedoxin disulfide + a primary alcohol <=> alkyl hydroperoxide + Tryparedoxin  (intracellular)
   Genes: LBRM_26_0820 or LBRM_26_0830
   KEGG R08360

8. 2'-deoxyribonucleoside-diphosphate:tryparedoxin-disulfide 2'-oxidoreductase, EC 1.17.4.1
   H2O + 2'-deoxyribonucleoside diphosphate + Tryparedoxin disulfide <=> ribonucleoside diphosphate + Tryparedoxin  (intracellular)
   Genes: LBRM_22_1170 or LBRM_27_2230 or LBRM_28_0960
   KEGG R08363

9. bis(glutathionyl)spermine:NADP+ oxidoreductase, EC 1.8.1.12
   H(+) + NADPH + Bis(glutathionyl)spermine disulfide <=> NADP(+) + Bis(glutathionyl)spermine  (intracellular)
   Genes: TRYR [LBRM_05_0350]
   KEGG R08356

10. homotrypanothione:NADP+ oxidoreductase, EC 1.8.1.12
   H(+) + NADPH + Homotrypanothione disulfide <=> NADP(+) + Homotrypanothione  (intracellular)
   Genes: TRYR [LBRM_05_0350]
   KEGG R08357

11. L-ascorbate:hydrogen-peroxide oxidoreductase, EC 1.11.1.11, 1.11.1.7
   2 H2O + L-dehydroascorbate <=> ascorbate + hydrogen peroxide  (intracellular)
   Genes: APX [LBRM_20_0150]
   KEGG R00644

12. L-ornithine carboxy-lyase (putrescine-forming), EC 4.1.1.17
   H(+) + L-ornithinium(1+) <=> putrescine + CO(2)  (intracellular)
   Genes: LBRM_12_0300
   KEGG R00670

13. S-adenosylmethioninamine:putrescine 3-aminopropyltransferase, EC 2.5.1.16
   H(+) + spermidine(3+) + 5'-S-methyl-5'-thioadenosine <=> putrescine + S-adenosylmethioninaminium  (intracellular)
   Genes: LBRM_04_0630
   KEGG R01920

14. S-adenosylmethioninamine:spermidine 3-aminopropyltransferase, EC 2.5.1.16, 2.5.1.22
   H(+) + 5'-S-methyl-5'-thioadenosine + spermine(4+) <=> spermidine(3+) + S-adenosylmethioninaminium  (intracellular)
   Genes: LBRM_04_0630
   KEGG R02869

15. S-adenosylmethioninamine:cadaverine 3-aminopropyltransferase, EC 2.5.1.16
   H(+) + 5'-S-methyl-5'-thioadenosine + aminopropylcadaverine <=> S-adenosylmethioninaminium + cadaverine  (intracellular)
   Genes: LBRM_04_0630
   KEGG R08359

16. glutathione:hydrogen-peroxide oxidoreductase, EC 1.11.1.9
   hydrogen peroxide + 2 glutathione <=> glutathione disulfide(2-) + 2 H2O  (intracellular)
   Genes: LBRM_35_3230
   KEGG R00274

17. gamma-L-glutamyl-L-cysteine:glycine ligase (ADP-forming), EC 6.3.2.3
   H(+) + glutathione + ADP + phosphate <=> glycine + ATP + L-gamma-glutamyl-L-cysteinate(1-)  (intracellular)
   Genes: LBRM_14_0880
   KEGG R00497

18. L-glutamate:L-cysteine gamma-ligase (ADP-forming), EC 6.3.2.2
   H(+) + L-gamma-glutamyl-L-cysteinate(1-) + ADP + phosphate <=> ATP + L-cysteine zwitterion + L-glutamate  (intracellular)
   Genes: GSH1 [LBRM_18_1700]
   KEGG R00894

19. L-cysteinylglycine dipeptidase, EC 3.4.11.1, 3.4.11.2, 3.4.11.23, 3.4.13.-, 3.4.13.18, 3.4.13.3
   H2O + L-cysteinylglycine <=> glycine + L-cysteine zwitterion  (intracellular)
   Genes: LBRM_23_1030
   KEGG R00899

20. R04951, EC 3.4.11.1, 3.4.11.2, 3.4.11.23, 3.4.13.-
   H2O + R-S-Cysteinylglycine <=> S-alkyl-L-cysteine + glycine  (intracellular)
   Genes: LBRM_23_1030
   KEGG R04951

21. 5-oxo-L-proline amidohydrolase (ATP-hydrolysing), EC 3.5.2.9
   2 H2O + ATP + 5-oxo-L-prolinate <=> H(+) + ADP + L-glutamate + phosphate  (intracellular)
   Genes: LBRM_18_1100
   KEGG R00251

Subsystem: Glutathione metabolism